Organism: Beta vulgaris
Source: MapMan bin assignment (PLAZA 5.0)

Genes assigned to this bin (1):
- EL10Ac8g19899

MapMan bin: Carbohydrate metabolism > gluconeogenesis > pyruvate orthophosphate dikinase activity > regulatory pyruvate orthophosphate dikinase kinase
Identifier: 3.10.2.2
Parent bin: Carbohydrate metabolism > gluconeogenesis > pyruvate orthophosphate dikinase activity
